Protein biosynthesis > organelle machinery > plastidial ribosome biogenesis > small ribosomal subunit proteome > component uS9c
Oryza sativa Japonica Group, MapMan bin assignment (MapMan store resource 541)

Identifier: 17.6.2.3.9
Parent bin: Protein biosynthesis > organelle machinery > plastidial ribosome biogenesis > small ribosomal subunit proteome

Genes assigned to this bin (1):
- LOC4334247 (small ribosomal subunit protein uS9c)
